Pyrococcus furiosus DSM 3638
============================

Carbohydrate-active enzymes of this genome, by CAZy family (locus or protein name [GenBank protein]).
Taxonomy ID: 186497
Lineage: cellular organisms; Archaea; Methanobacteriati; Methanobacteriota; Thermococci; Thermococcales; Thermococcaceae; Pyrococcus; Pyrococcus furiosus
Glycoside Hydrolases (GH) in 20 proteins; GlycosylTransferases (GT) in 26 proteins; Carbohydrate Esterases (CE) in 1 proteins; Carbohydrate-Binding Modules (CBM) in 4 proteins

GH1 (4): β-glucosidase / β-rutinosidase (Cel1A; CelB; BGLPf; PfBgl1; PFTG; PF0073; Pf-β-gly) [AAL80197.1]; β-mannosidase / β-galactosidase (BmnA;PF1208) [AAL81332.1]; β-glucosidase (BglA; Bgl; PF0442) [AAL80566.1]; β-mannosidase (BglB;PF0356) [AAL80480.1]
GH12 (1): endo-β-1,4-glucanase A (EglA; EGPf; TCel1; PF0854) [AAL80978.1]
GH13 (2): α-amylase (AmyA; PFA; PfAmy; PF0477) [AAL80601.1]; β-cyclodextrin glucanotransferase (PfCgt;PF0478;PF0478*) [ABA33720.1]
GH16 (1): endo-β-1,3-glucanase (LamA; PfLam16A; PF0076) [AAC25554.2]
GH35 (1): putative exo-β-glucosaminidase (GlmA; GlmAPf; BglC; PF0363) [AAL80487.1]
GH57 (5): 4-α-glucanotransferase (AmyA; PfuAmyGT; PF0272) [AAL80396.1]; amylopullulanase (Apu; PFAPU; Apu-Pf; PF1935; PF1935*) [AAL82059.1]; α-galactosidase (GalA; PF0444) [AAG28455.1]; PF1393 [AAL81517.1]; maltogenic α-amylase (PF0870) [AAL80994.1]
GH122 (1): α-glucosidase (PF0132) [AAL80256.1]
GH130 (1): PF1747 [AAL81871.1]
GH176 (2): PF1746 [AAL81870.1]; PF1460 [AAL81584.1]
GT2 (7): PF1359 [AAL81483.1]; PF1606 [AAL81730.1]; GDP-Man: dolichyl-phosphate β-mannosyltransferase / dolichylphosphate mannose synthase (PfDPMS; PF0058) [AAL80182.1]; PF0465 [AAL80589.1]; PF0769 [AAL80893.1]; PF0798 [AAL80922.1]; PFDSM3638_08045 [AAL81718.1]
GT4 (13): PF1358 [AAL81482.1]; PF1360 [AAL81484.1]; PF1361 [AAL81485.1]; PF1362 [AAL81486.1]; PF1363 [AAL81487.1]; PF1364 [AAL81488.1]; PF1742 (TreT) [AAL81866.1]; PF1885 (probable fragment) [AAL82009.1]; PF0307 [AAL80431.1]; PF0791 [AAL80915.1]; PF0795 [AAL80919.1]; PF0784 (fragment) [AAL80908.1]; PF0788 (fragment) [AAL80912.1]
GT5 (1): UDP-Glc/ADP-Glc glycogen synthase (PF2044) [AAL82168.1]
GT35 (1): α-glucan/maltodextrin phosphorylase (PF1535) [AAL81659.1]
GT55 (1): PF0591 [AAL80715.1]
GT66 (2): oligosaccharyltransferase (AglB;Stt3;PF0156) [AAL80280.1]; PF0411 [AAL80535.1]
GT81 (1): PF1916 [AAL82040.1]
CE14 (1): N,N'-diacetylchitobiose deacetylase (Pf-Dac; PF0354) [AAL80478.1]
CBM5+GH18+CBM2+GH18 (1): chitinase (PF1234+PF1233;ChiA+ChiB) [AAL81358.1]
CBM48+CBM34+GH13 (1): α-amylase / cyclomaltodextrinase (PFTA; PF1939) [AAL82063.1]